One subsystem of 512402.5 (emmamglass/ProbioticsAndWomensHealth), a genome-scale metabolic model of Mycobacterium heraklionense: 6 reactions and 4 genes.
The model file names no subsystems; reactions are grouped by the subsystem or pathway that their identifiers have in BiGG, VMH, KEGG or MetaCyc, so a group may be only a fragment of its pathway.
Identifiers like ssia:A7J05_09235 are KEGG genes, often of other species, which seem to stand in for this genome's matching genes.

reaction | equation | compartment | EC | gene rule | PMID
Pentalenene,Nadph:Oxygen 13-Oxidoreductase | Pentalenene + 2 NADPH + 2 O2 + 2 H+ <-> (1R,3aR,5aS,8aR)-1,7,7-trimethyl-1,2,3,3a,5a,6,7,8-octahydrocyclopenta[c]pentalene-4-carbaldehyde + 3 H2O + 2 NADP | cytosol | 1.14.13.133 | ssia:A7J05_09235 or sbh:SBI_09680 | -
(+)-Epi-Isozizaene,Nadph:Oxygen Oxidoreductase (5S-Hydroxylating) | epi-Isozizaene + NADPH + O2 + H+ <-> (5S)-Albaflavenol + H2O + NADP | cytosol | 1.14.13.106 | sfk:KY5_5349 or salf:SMD44_05800 | -
(5S)-Albaflavenol,Nadph:Oxygen 5-Oxidoreductase | NADPH + O2 + H+ + (5S)-Albaflavenol <-> Albaflavenone + 2 H2O + NADP | cytosol | 1.14.13.106 | sfk:KY5_5349 or salf:SMD44_05800 | -
(5R)-Albaflavenol,Nadph:Oxygen 5-Oxidoreductase | NADPH + O2 + H+ + (5R)-Albaflavenol <-> 2 H2O + NADP + Albaflavenone | cytosol | 1.14.13.106 | sfk:KY5_5349 or salf:SMD44_05800 | -
(+)-Epi-Isozizaene,Nadph:Oxygen Oxidoreductase (5R-Hydroxylating) | NADPH + O2 + H+ + epi-Isozizaene <-> (5R)-Albaflavenol + H2O + NADP | cytosol | 1.14.13.106 | sfk:KY5_5349 or salf:SMD44_05800 | -
(2E,6E)-Farnesyl-Diphosphate Diphosphate-Lyase [(E)-Beta-Farnesene-Forming] | Farnesyldiphosphate -> beta-Farnesene + PPi + H+ | cytosol | 4.2.3.47 | sfk:KY5_5349 or salf:SMD44_05800 | -

Genes: ssia:A7J05_09235, sbh:SBI_09680, sfk:KY5_5349, salf:SMD44_05800

Subsystem: Sesquiterpenoid and triterpenoid biosynthesis